Pathway: One carbon pool by folate - Agarivorans sediminis
KEGG pathway agz00670
Organism: Agarivorans sediminis (Prokaryotes > Bacteria > other Gammaproteobacteria > Agarivorans)
Derived from the reference map by orthology, which does not show that the pathway is active here.
Class: Metabolism > Metabolism of cofactors and vitamins

Betaine biosynthesis, choline => betaine (module M00555, complete in this genome):
Step 1: Choline => Betaine aldehyde. Choline + Acceptor <=> Betaine aldehyde + Reduced acceptor (R01025, EC 1.1.99.1). Catalysed by choline dehydrogenase: betA (M0C34_13350).
Step 2: Betaine aldehyde => Betaine. Betaine aldehyde + NAD+ + H2O <=> Betaine + NADH + 2 H+ (R02565, EC 1.2.1.8). Catalysed by betaine-aldehyde dehydrogenase: betB (M0C34_13355). Alternatively: Betaine aldehyde + NADP+ + H2O <=> Betaine + NADPH + 2 H+ (R02566, EC 1.2.1.8). Catalysed by betaine-aldehyde dehydrogenase: betB.

C1-unit interconversion, prokaryotes (module M00140, partly present):
Step 1: Tetrahydrofolate <=> 5,10-Methylenetetrahydrofolate. 5,10-Methylenetetrahydrofolate + Glycine + H2O <=> Tetrahydrofolate + L-Serine (R00945, EC 2.1.2.1). Catalysed by glycine hydroxymethyltransferase: M0C34_15190.
Step 2: 5,10-Methylenetetrahydrofolate <=> 5,10-Methenyltetrahydrofolate. 5,10-Methylenetetrahydrofolate + NADP+ <=> 5,10-Methenyltetrahydrofolate + NADPH (R01220, EC 1.5.1.5). Catalysed by methylenetetrahydrofolate dehydrogenase (NADP+) / methenyltetrahydrofolate cyclohydrolase: folD (M0C34_12705).
Step 3: 5,10-Methenyltetrahydrofolate <=> 10-Formyltetrahydrofolate. 5,10-Methenyltetrahydrofolate + H2O <=> 10-Formyltetrahydrofolate + H+ (R01655, EC 3.5.4.9). Catalysed by methylenetetrahydrofolate dehydrogenase (NADP+) / methenyltetrahydrofolate cyclohydrolase: folD.
Step 4: 10-Formyltetrahydrofolate <=> Tetrahydrofolate. Reaction R00943. No gene is listed for this step.

Further reactions:
  L-Methionine => S-Adenosyl-L-methionine. Orthophosphate + Diphosphate + S-Adenosyl-L-methionine <=> ATP + L-Methionine + H2O (R00177, EC 2.5.1.6). Catalysed by S-adenosylmethionine synthetase: metK (M0C34_03270).
  5-Methyltetrahydrofolate <=> Tetrahydrofolate. 5-Methyltetrahydrofolate + L-Homocysteine <=> Tetrahydrofolate + L-Methionine (R00946, EC 2.1.1.13). Catalysed by 5-methyltetrahydrofolate--homocysteine methyltransferase: metH (M0C34_18395).
  Tetrahydrofolate <=> 5,10-Methylenetetrahydrofolate. [Protein]-S8-aminomethyldihydrolipoyllysine + Tetrahydrofolate <=> Dihydrolipoylprotein + 5,10-Methylenetetrahydrofolate + Ammonia (R04125, EC 2.1.2.10). Catalysed by glycine cleavage system T protein (aminomethyltransferase): gcvT (M0C34_04110).
  5,10-Methylenetetrahydrofolate <=> Dihydrofolate. dUMP + 5,10-Methylenetetrahydrofolate <=> Dihydrofolate + dTMP (R02101, EC 2.1.1.45). Catalysed by thymidylate synthase: M0C34_16255.
  Dihydrofolate <=> Tetrahydrofolate. Tetrahydrofolate + NAD+ <=> Dihydrofolate + NADH + H+ (R00936, EC 1.5.1.3). Catalysed by dihydrofolate reductase: folA (M0C34_17655); dihydromonapterin reductase / dihydrofolate reductase: folM (M0C34_00650), M0C34_06235.
  Dihydrofolate <=> Tetrahydrofolate. Tetrahydrofolate + NADP+ <=> Dihydrofolate + NADPH + H+ (R00939, EC 1.5.1.3). Catalysed by dihydrofolate reductase: folA; dihydromonapterin reductase / dihydrofolate reductase: folM, M0C34_06235.
  5,10-Methylenetetrahydrofolate => 5-Methyltetrahydrofolate. 5-Methyltetrahydrofolate + NAD+ <=> 5,10-Methylenetetrahydrofolate + NADH + H+ (R07168, EC 1.5.1.54). Catalysed by methylenetetrahydrofolate reductase (NADH): metF (M0C34_02145).
  5,10-Methenyltetrahydrofolate => Folinic acid. Folinic acid <=> 5,10-Methenyltetrahydrofolate + H2O (R02300, EC 2.1.2.10). Catalysed by glycine cleavage system T protein (aminomethyltransferase): gcvT.
  Folinic acid => 5,10-Methenyltetrahydrofolate. ATP + Folinic acid + H+ <=> ADP + Orthophosphate + 5,10-Methenyltetrahydrofolate (R02301, EC 6.3.3.2). Catalysed by 5-formyltetrahydrofolate cyclo-ligase: M0C34_03945.
  5,10-Methenyltetrahydrofolate => Tetrahydrofolate. 5'-Phosphoribosylglycinamide + 5,10-Methenyltetrahydrofolate + H2O <=> 5'-Phosphoribosyl-N-formylglycinamide + Tetrahydrofolate (R04326, EC 2.1.2.2). Catalysed by phosphoribosylglycinamide formyltransferase 1: purN (M0C34_05945).
  10-Formyltetrahydrofolate => Tetrahydrofolate. 10-Formyltetrahydrofolate + H2O <=> Formate + Tetrahydrofolate (R00944, EC 3.5.1.10). Catalysed by formyltetrahydrofolate deformylase: purU (M0C34_14030).
  10-Formyltetrahydrofolate <=> Tetrahydrofolate. 10-Formyltetrahydrofolate + 5'-Phosphoribosylglycinamide <=> Tetrahydrofolate + 5'-Phosphoribosyl-N-formylglycinamide (R04325, EC 2.1.2.2). Catalysed by phosphoribosylglycinamide formyltransferase 1: purN.
  10-Formyltetrahydrofolate <=> Tetrahydrofolate. 10-Formyltetrahydrofolate + 1-(5'-Phosphoribosyl)-5-amino-4-imidazolecarboxamide <=> Tetrahydrofolate + 1-(5'-Phosphoribosyl)-5-formamido-4-imidazolecarboxamide (R04560, EC 2.1.2.3). Catalysed by phosphoribosylaminoimidazolecarboxamide formyltransferase / IMP cyclohydrolase: purH (M0C34_18180).
  Folate => Tetrahydrofolate. Tetrahydrofolate + 2 NAD+ <=> Folate + 2 NADH + 2 H+ (R00937, EC 1.5.1.3). Catalysed by dihydrofolate reductase: folA.
  Folate => Tetrahydrofolate. Tetrahydrofolate + 2 NADP+ <=> Folate + 2 NADPH + 2 H+ (R00940, EC 1.5.1.3). Catalysed by dihydrofolate reductase: folA.
  Folate <=> Dihydrofolate. Dihydrofolate + NAD+ <=> Folate + NADH + H+ (R02235, EC 1.5.1.3). Catalysed by dihydrofolate reductase: folA.
  Folate <=> Dihydrofolate. Dihydrofolate + NADP+ <=> Folate + NADPH + H+ (R02236, EC 1.5.1.3). Catalysed by dihydrofolate reductase: folA.

Other genes on the map:
  gcvP (M0C34_04120): aminomethyl-transferring glycine dehydrogenase [K00281; EC 1.4.4.2]
  lpdA (M0C34_17030): dihydrolipoyl dehydrogenase [K00382; EC 1.8.1.4]
  M0C34_20345: dihydrolipoyl dehydrogenase [K00382; EC 1.8.1.4]
  gcvH (M0C34_04115): glycine cleavage system protein GcvH [K02437]

Modules complete in this genome:
  Tetrahydrofolate biosynthesis, GTP => THF (M00126)
  Betaine biosynthesis, choline => betaine (M00555)
  Glycine cleavage system (M00621)
